Organism: Macaca nemestrina. Proteins placed by automatic annotation (unreviewed entries).

Member: medium-chain acyl-CoA dehydrogenase (EC 1.3.8.7). Genes: ENSMNEG00000041060.1 (A0A2K6DJ20)
  hexanoyl-CoA + oxidized [electron-transfer flavoprotein] + H(+) = (2E)-hexenoyl-CoA + reduced [electron-transfer flavoprotein] [RHEA:43464]
  oxidized [electron-transfer flavoprotein] + hexadecanoyl-CoA + H(+) = (2E)-hexadecenoyl-CoA + reduced [electron-transfer flavoprotein] [RHEA:43448]
  tetradecanoyl-CoA + oxidized [electron-transfer flavoprotein] + H(+) = (2E)-tetradecenoyl-CoA + reduced [electron-transfer flavoprotein] [RHEA:47316]
  dodecanoyl-CoA + oxidized [electron-transfer flavoprotein] + H(+) = (2E)-dodecenoyl-CoA + reduced [electron-transfer flavoprotein] [RHEA:47296]
  a medium-chain 2,3-saturated fatty acyl-CoA + oxidized [electron-transfer flavoprotein] + H(+) = a medium-chain (2E)-enoyl-CoA + reduced [electron-transfer flavoprotein] [RHEA:14477]
  pentanoyl-CoA + oxidized [electron-transfer flavoprotein] + H(+) = (2E)-pentenoyl-CoA + reduced [electron-transfer flavoprotein] [RHEA:43456]
  decanoyl-CoA + oxidized [electron-transfer flavoprotein] + H(+) = (2E)-decenoyl-CoA + reduced [electron-transfer flavoprotein] [RHEA:48176]
  octanoyl-CoA + oxidized [electron-transfer flavoprotein] + H(+) = (2E)-octenoyl-CoA + reduced [electron-transfer flavoprotein] [RHEA:48180]
Member: long-chain-acyl-CoA dehydrogenase (EC 1.3.8.8). Genes: ENSMNEG00000012188.1 (A0A2K6ATX9)
  hexanoyl-CoA + oxidized [electron-transfer flavoprotein] + H(+) = (2E)-hexenoyl-CoA + reduced [electron-transfer flavoprotein] [RHEA:43464]
  tetradecanoyl-CoA + oxidized [electron-transfer flavoprotein] + H(+) = (2E)-tetradecenoyl-CoA + reduced [electron-transfer flavoprotein] [RHEA:47316]
  oxidized [electron-transfer flavoprotein] + hexadecanoyl-CoA + H(+) = (2E)-hexadecenoyl-CoA + reduced [electron-transfer flavoprotein] [RHEA:43448]
  dodecanoyl-CoA + oxidized [electron-transfer flavoprotein] + H(+) = (2E)-dodecenoyl-CoA + reduced [electron-transfer flavoprotein] [RHEA:47296]
  decanoyl-CoA + oxidized [electron-transfer flavoprotein] + H(+) = (2E)-decenoyl-CoA + reduced [electron-transfer flavoprotein] [RHEA:48176]
  octanoyl-CoA + oxidized [electron-transfer flavoprotein] + H(+) = (2E)-octenoyl-CoA + reduced [electron-transfer flavoprotein] [RHEA:48180]
  eicosanoyl-CoA + oxidized [electron-transfer flavoprotein] + H(+) = (2E)-eicosenoyl-CoA + reduced [electron-transfer flavoprotein] [RHEA:47236]
  oxidized [electron-transfer flavoprotein] + (9Z)-octadecenoyl-CoA + H(+) = (2E,9Z)-octadecadienoyl-CoA + reduced [electron-transfer flavoprotein] [RHEA:47300]
  octadecanoyl-CoA + oxidized [electron-transfer flavoprotein] + H(+) = (2E)-octadecenoyl-CoA + reduced [electron-transfer flavoprotein] [RHEA:47240]
  a long-chain 2,3-saturated fatty acyl-CoA + oxidized [electron-transfer flavoprotein] + H(+) = a long-chain (2E)-enoyl-CoA + reduced [electron-transfer flavoprotein] [RHEA:17721]
  (5Z)-tetradecenoyl-CoA + oxidized [electron-transfer flavoprotein] + H(+) = (2E,5Z)-tetradecadienoyl-CoA + reduced [electron-transfer flavoprotein] [RHEA:47448]
  docosanoyl-CoA + oxidized [electron-transfer flavoprotein] + H(+) = (2E)-docosenoyl-CoA + reduced [electron-transfer flavoprotein] [RHEA:47228]
  tetracosanoyl-CoA + oxidized [electron-transfer flavoprotein] + H(+) = (2E)-tetracosenoyl-CoA + reduced [electron-transfer flavoprotein] [RHEA:47232]
  (5E)-tetradecenoyl-CoA + oxidized [electron-transfer flavoprotein] + H(+) = (2E,5E)-tetradecadienoyl-CoA + reduced [electron-transfer flavoprotein] [RHEA:49828]

Pathway: mitochondrial fatty acid beta-oxidation (lipid metabolism) in Macaca nemestrina.
